Phagosome - Tachysurus fulvidraco (yellow catfish)
KEGG pathway tfd04145
Organism: Tachysurus fulvidraco (yellow catfish) (Eukaryotes > Animals > Fishes > Siluriformes)
Projected from a reference pathway through KEGG orthologs, so not all of it need apply to this organism.
Class: Cellular Processes > Transport and catabolism

Interactions and regulation (reference wiring, genes placed by orthology)
- Key: -> activation, -| inhibition, => induced expression, =| repressed expression, --- binding, -+- dissociation, ..> indirect effect, -/- lost interaction, ... state change.
- the complex of eea1 + rab5aa group (rab5aa, rab5ab, rab5b, rab5c, 113662145 [RAB5C]) --- pik3c3
- the complex of dync1h1 group (dync1h1, dync2h1, dync1i2b, dync1i1, dync1i2a, dync1i1a, dync1li1, dync1li2) + rab7b/rab7a/113642822 [RAB7A] + 113643114 [RILP] --- the complex of tuba1a group (tuba1a, tuba8l2, tuba8l3, tuba5, 113638508 [TUBA], 113641794 [TUBA], 113641795 [TUBA], 113641796 [TUBA], 113651095 [TUBA], 113651096 [TUBA], 113655196 [TUBA], 113655197 [TUBA], 113658925 [TUBA], 113661521 [TUBA], 113663749 [TUBA], 125138342 [TUBA], 125139074 [TUBA], 125140048 [TUBA]) + tubb4bb group (tubb4bb, tubb1, tubb5, tubb2b, tubb6, tubb4bl, zgc:65894, 113640193 [TUBB], 113642458 [TUBB], 113642471 [TUBB], 113650826 [TUBB], 113655098 [TUBB], 113655162 [TUBB], 113655164 [TUBB], 113655206 [TUBB], 113655207 [TUBB], 113655208 [TUBB])
- tuba1a group --- tubb4bb group

Genes
- pik3c3 (113663109): phosphatidylinositol 3-kinase catalytic subunit type 3 [K00914; EC 2.7.1.137]
- pikfyve (113655456): 1-phosphatidylinositol 3-phosphate 5-kinase isoform X1 [K00921; EC 2.7.1.150]
- pik3cb (113637301): phosphatidylinositol 4,5-bisphosphate 3-kinase catalytic subunit beta isoform isoform X1 [K00922; EC 2.7.1.153]
- zgc:158659 (113653046): phosphatidylinositol 4,5-bisphosphate 3-kinase catalytic subunit alpha isoform isoform X1 [K00922; EC 2.7.1.153]
- pik3ca (113657753): phosphatidylinositol 4,5-bisphosphate 3-kinase catalytic subunit alpha isoform isoform X1 [K00922; EC 2.7.1.153]
- pik3cd (113658190): phosphatidylinositol 4,5-bisphosphate 3-kinase catalytic subunit delta isoform [K00922; EC 2.7.1.153]
- alp3 (113637843): alkaline phosphatase, tissue-nonspecific isozyme [K01077; EC 3.1.3.1]
- alpi.2 (113649615): intestinal-type alkaline phosphatase [K01077; EC 3.1.3.1]
- alpi.1 (113650082): alkaline phosphatase, intestinal, tandem duplicate 1 [K01077; EC 3.1.3.1]
- alpl (113655211): alkaline phosphatase, tissue-nonspecific isozyme [K01077; EC 3.1.3.1]
- ctsba (113651110): cathepsin B isoform X1 [K01363; EC 3.4.22.1]
- ctsla (113637690): cathepsin La [K01365; EC 3.4.22.15]
- 113640578: procathepsin L-like isoform X1 [K01365; EC 3.4.22.15]
- 113640580: procathepsin L-like [K01365; EC 3.4.22.15]
- cts12 (113657883): procathepsin L [K01365; EC 3.4.22.15]
- 113634015: cathepsin S-like isoform X1 [K01368; EC 3.4.22.27]
- 113642169: cathepsin S-like [K01368; EC 3.4.22.27]
- 113644583: cathepsin S-like [K01368; EC 3.4.22.27]
- ctss1 (113647392): cathepsin S, ortholog 1 isoform X1 [K01368; EC 3.4.22.27]
- 125145725: cathepsin S-like [K01368; EC 3.4.22.27]
- ctsk (113644778): cathepsin K [K01371; EC 3.4.22.38]
- napsa (113640126): napsin-A [K01379; EC 3.4.23.5]
- ctsd (113652590): cathepsin D isoform X1 [K01379; EC 3.4.23.5]
- mmp9 (113656210): matrix metalloproteinase-9 [K01403; EC 3.4.24.35]
- 113656211: matrix metalloproteinase-9-like [K01403; EC 3.4.24.35]
- dnm1a (113636565): dynamin-1a isoform X1 [K01528; EC 3.6.5.5]
- dnm1b (113642250): dynamin-1 isoform X1 [K01528; EC 3.6.5.5]
- dnm3a (113658704): dynamin 3a isoform X1 [K01528; EC 3.6.5.5]
- 113662257: dynamin-3-like isoform X1 [K01528; EC 3.6.5.5]
- atp6v1h (113657432): V-type H+-transporting ATPase subunit H [K02144]
- atp6v1ab (113661674): V-type H+-transporting ATPase subunit A [K02145; EC 7.1.2.2]
- atp6v0d1 (113636819): V-type H+-transporting ATPase subunit d [K02146]
- atp6v1b2a (113640487): V-type H+-transporting ATPase subunit B [K02147]
- atp6v1b2b (113640864): V-type H+-transporting ATPase subunit B [K02147]
- atp6v1c1b (113634752): V-type H+-transporting ATPase subunit C [K02148]
- atp6v1c1a (113658467): V-type H+-transporting ATPase subunit C [K02148]
- atp6v1c2 (113659708): V-type H+-transporting ATPase subunit C [K02148]
- atp6v1d (113655691): V-type H+-transporting ATPase subunit D [K02149]
- atp6v1e1a (113636036): V-type H+-transporting ATPase subunit E [K02150]
- atp6v1e1b (113647423): V-type H+-transporting ATPase subunit E [K02150]
- atp6v1f (113645446): V-type H+-transporting ATPase subunit F [K02151]
- atp6v1g1 (113641821): V-type H+-transporting ATPase subunit G [K02152]
- atp6v0e2 (113640407): V-type H+-transporting ATPase subunit e [K02153]
- atp6v0e1 (113660237): V-type H+-transporting ATPase subunit e [K02153]
- atp6v0a1a (113641160): V-type H+-transporting ATPase subunit a [K02154]
- tcirg1b (113647767): V-type H+-transporting ATPase subunit a [K02154]
- atp6v0a2b (113657378): V-type H+-transporting ATPase subunit a [K02154]
- si:ch73-173p19.2 (113660091): V-type H+-transporting ATPase subunit a [K02154]
- atp6v0a2a (113661304): V-type H+-transporting ATPase subunit a [K02154]
- atp6v0a1b (113662444): V-type H+-transporting ATPase subunit a [K02154]
- atp6v0ca (113638125): V-type H+-transporting ATPase 16kDa proteolipid subunit [K02155]
- atp6v0cb (113649829): V-type H+-transporting ATPase 16kDa proteolipid subunit [K02155]
- pik3r1 (113641408): phosphatidylinositol 3-kinase regulatory subunit alpha isoform X1 [K02649]
- pik3r3b (113647639): phosphoinositide-3-kinase, regulatory subunit 3b (gamma) isoform X2 [K02649]
- atp6v0b (113634510): V-type H+-transporting ATPase 21kDa proteolipid subunit [K03661]
- atp6ap1b (113641679): V-type H+-transporting ATPase S1 subunit [K03662]
- atp6ap1a (113650922): V-type H+-transporting ATPase S1 subunit [K03662]
- 113636342: complement C3-like isoform X1 [K03990]
- 113636343: complement C3-like [K03990]
- 113636345: complement C3-like [K03990]
- 113636373: complement C3-like [K03990]
- 113636374: complement C3-like isoform X1 [K03990]
- 125140403: complement C3-like isoform X1 [K03990]
- rac1b (113639522): ras-related C3 botulinum toxin substrate 1b [K04392]
- 113662645: ras-related C3 botulinum toxin substrate 1-like [K04392]
- dctn1b (113644985): dynactin subunit 1 isoform X4 [K04648]
- dctn1a (113650011): dynactin subunit 1a isoform X1 [K04648]
- thbs4b (113634658): thrombospondin-4-B [K04659]
- thbs4a (113637649): thrombospondin-4a [K04659]
- thbs2b (113639013): thrombospondin-2 [K04659]
- thbs3a (113644797): thrombospondin-3a [K04659]
- 113657846: cartilage oligomeric matrix protein [K04659]
- thbs2a (113660770): thrombospondin-2 isoform X1 [K04659]
- thbs3b (113662764): thrombospondin-3b [K04659]
- cftr (113652314): cystic fibrosis transmembrane conductance regulator [K05031; EC 5.6.1.6]
- tlr1 (113659204): toll-like receptor 1 [K05398]
- tap1 (113649843): antigen peptide transporter 1 [K05653; EC 7.4.2.14]
- tap2t (113639019): antigen peptide transporter 2 [K05654; EC 7.4.2.14]
- 113648838: antigen peptide transporter 2-like [K05654; EC 7.4.2.14]
- 113649020: antigen peptide transporter 2-like [K05654; EC 7.4.2.14]
- actb1 (113640465): actin, cytoplasmic 1 [K05692]
- actb2 (113643994): actin, cytoplasmic 2 [K05692]
- 113637306: integrin beta-1 [K05719]
- itgb1a (113644562): integrin beta-1a isoform X1 [K05719]
- syk (113639315): tyrosine-protein kinase SYK isoform X2 [K05855; EC 2.7.10.2]
- cd36 (113651866): platelet glycoprotein 4 [K06259]
- 113650084: integrin alpha-M-like [K06461]
- 113653539: integrin alpha-M-like isoform X1 [K06461]
- 113653540: integrin alpha-M-like [K06461]
- 125145309: integrin alpha-M-like [K06461]
- 125145310: integrin alpha-M-like isoform X1 [K06461]
- itgb2 (113654165): integrin beta-2 [K06464]
- itga2.2 (113640787): integrin alpha-2 isoform X1 [K06481]
- itga5 (113641741): integrin alpha-5 [K06484]
- itgav (113643410): integrin alpha-V [K06487]
- itgb3a (113638123): integrin beta-3a [K06493]
- itgb3b (113651621): integrin beta-3b isoform X2 [K06493]
- cd63 (113635261): CD63 antigen [K06497]
- 113646843: high affinity immunoglobulin gamma Fc receptor I-like [K06498]
- lamp1a (113648700): lysosome-associated membrane glycoprotein 1a [K06528]
- lamp1b (113655469): lysosome-associated membrane glycoprotein 1b [K06528]
- mrc2 (113638012): C-type mannose receptor 2 isoform X1 [K06560]
- 113650418: macrophage mannose receptor 1 [K06560]
- mrc1b (113657460): macrophage mannose receptor 1b [K06560]
- mrc1a (113657505): macrophage mannose receptor 1 isoform X1 [K06560]
- pla2r1 (113657906): secretory phospholipase A2 receptor isoform X1 [K06560]
- itgb5 (113654409): integrin beta-5 isoform X1 [K06588]
- 113638640: H-2 class I histocompatibility antigen, alpha chain-like [K06751]
- 113638842: major histocompatibility complex class I-related gene protein-like [K06751]
- 113639822: DLA class I histocompatibility antigen, A9/A9 alpha chain-like isoform X1 [K06751]
- 113647456: H-2 class I histocompatibility antigen, Q10 alpha chain-like [K06751]
- 113647457: H-2 class I histocompatibility antigen, Q9 alpha chain-like [K06751]
- 113647467: BOLA class I histocompatibility antigen, alpha chain BL3-7-like isoform X1 [K06751]
- 113647469: H-2 class I histocompatibility antigen, Q9 alpha chain-like isoform X1 [K06751]
- 113647470: BOLA class I histocompatibility antigen, alpha chain BL3-7-like [K06751]
- 113647471: BOLA class I histocompatibility antigen, alpha chain BL3-7-like [K06751]
- 113647473: BOLA class I histocompatibility antigen, alpha chain BL3-7-like isoform X1 [K06751]
- 113652873: class I histocompatibility antigen, F10 alpha chain-like [K06751]
- 113652900: class I histocompatibility antigen, F10 alpha chain-like isoform X1 [K06751]
- 113653639: BOLA class I histocompatibility antigen, alpha chain BL3-7-like [K06751]
- 113656557: class I histocompatibility antigen, F10 alpha chain-like [K06751]
- 113657268: BOLA class I histocompatibility antigen, alpha chain BL3-7-like [K06751]
- 113660586: DLA class I histocompatibility antigen, A9/A9 alpha chain-like isoform X1 [K06751]
- 113660587: class I histocompatibility antigen, F10 alpha chain-like isoform X1 [K06751]
- 113660596: class I histocompatibility antigen, F10 alpha chain-like [K06751]
- 125145457: DLA class I histocompatibility antigen, A9/A9 alpha chain-like [K06751]
- 113640836: immunoglobulin alpha-2 heavy chain-like [K06856]
- 113645932: Ig heavy chain Mem5-like [K06856]
- 125138849: uncharacterized protein LOC125138849 [K06856]
- 113657353: protein transport protein Sec61 subunit gamma [K07342]
- sec61g (113660760): protein transport protein Sec61 subunit gamma [K07342]
- 113638508: tubulin alpha-1B chain-like [K07374]
- 113641794: tubulin alpha chain-like [K07374]
- 113641795: tubulin alpha chain-like [K07374]
- 113641796: tubulin alpha chain [K07374]
- tuba1a (113641797): tubulin alpha-1A chain [K07374]
- tuba8l2 (113648863): tubulin, alpha 8 like 2 [K07374]
- 113651095: tubulin alpha-1B chain-like [K07374]
- 113651096: tubulin alpha-1B chain-like [K07374]
- tuba8l3 (113654292): tubulin, alpha 8 like 3 [K07374]
- 113655196: tubulin alpha-1A chain [K07374]
- 113655197: tubulin alpha-1B chain-like [K07374]
- tuba5 (113655730): tubulin alpha 5 isoform X1 [K07374]
- 113658925: tubulin alpha-1B chain-like [K07374]
- 113661521: tubulin alpha-8 chain [K07374]
- 113663749: tubulin alpha-1B chain-like [K07374]
- 125138342: tubulin alpha chain-like [K07374]
- 125139074: tubulin alpha-1B chain-like [K07374]
- 125140048: tubulin alpha chain-like [K07374]
- tubb4bb (113635679): tubulin beta-4b chain [K07375]
- zgc:65894 (113636366): tubulin beta-4B chain [K07375]
- 113640193: tubulin beta chain-like [K07375]
- 113642458: tubulin beta-4B chain-like [K07375]
- 113642471: tubulin beta chain-like isoform X2 [K07375]
- tubb1 (113643215): tubulin beta-1 chain [K07375]
- tubb5 (113643660): tubulin beta-5 chain [K07375]
- tubb2b (113644209): tubulin beta-2b chain [K07375]
- tubb6 (113644478): tubulin, beta 6 class V [K07375]
- 113650826: tubulin beta-3 chain [K07375]
- 113655098: tubulin beta-4B chain-like [K07375]
- 113655162: tubulin beta chain-like isoform X1 [K07375]
- 113655164: tubulin beta-4B chain [K07375]
- 113655206: tubulin beta-4B chain-like [K07375]
- 113655207: tubulin beta-4B chain-like [K07375]
- 113655208: tubulin beta-4B chain-like [K07375]
- tubb4bl (113661972): tubulin beta-4B chain [K07375]
- rac2 (113662474): ras-related C3 botulinum toxin substrate 2 isoform X1 [K07860]
- rab27a (113635274): ras-related protein Rab-27A [K07885]
- rab27b (113634053): ras-related protein Rab-27B isoform X1 [K07886]
- rab5aa (113649573): RAB5A, member RAS oncogene family, a [K07887]
- rab5ab (113649746): RAB5A, member RAS oncogene family, b [K07887]
- rab5b (113641064): ras-related protein Rab-5B [K07888]
- rab5c (113652213): ras-related protein Rab-5C [K07889]
- 113662145: ras-related protein Rab-5C-like [K07889]
- 113642822: ras-related protein rab7 [K07897; EC 3.6.5.2]
- rab7b (113646486): ras-related protein Rab-7b [K07897; EC 3.6.5.2]
- rab7a (113648578): ras-related protein Rab-7a [K07897; EC 3.6.5.2]
- cyba (113650808): cytochrome b-245 light chain [K08009]
- ncf2 (113657540): neutrophil cytosol factor 2 [K08010]
- ncf1 (113663408): neutrophil cytosol factor 1 isoform X1 [K08011]
- ncf4 (113656993): neutrophil cytosol factor 4 isoform X1 [K08012]
- si:ch211-274f20.2 (113635689): calnexin isoform X1 [K08054]
- canx (113647734): calnexin [K08054]
- calr3b (113645299): calreticulin 3b [K08057]
- calr3a (113651148): calreticulin 3a [K08057]
- calr (113655795): calreticulin [K08057]
- pik3r4 (113644422): phosphoinositide 3-kinase regulatory subunit 4 isoform X2 [K08333; EC 2.7.11.1]
- atg12 (113644141): ubiquitin-like protein ATG12 [K08336]
- atg7 (113639065): ubiquitin-like modifier-activating enzyme ATG7 isoform X1 [K08337]
- atg5 (113640334): autophagy protein 5 isoform X1 [K08339]
- zgc:92606 (113643585): gamma-aminobutyric acid receptor-associated protein-like 1 [K08341]
- gabarapl2 (113651928): gamma-aminobutyric acid receptor-associated protein-like 2 [K08341]
- gabarapb (113657426): GABA(A) receptor-associated protein b [K08341]
- gabarapa (113663947): GABA(A) receptor-associated protein a [K08341]
- atg4b (113643151): cysteine protease ATG4B isoform X1 [K08342; EC 3.4.22.-]
- atg4c (113643186): cysteine protease ATG4C isoform X1 [K08342; EC 3.4.22.-]
- atg4a (113647572): cysteine protease ATG4A isoform X1 [K08342; EC 3.4.22.-]
- 113650448: cysteine protease atg4da-like [K08342; EC 3.4.22.-]
- atg4da (113663600): cysteine protease atg4da [K08342; EC 3.4.22.-]
- atg3 (113643154): ubiquitin-like-conjugating enzyme ATG3 [K08343]
- stx7l (113651741): syntaxin-7 [K08488]
- 113659234: syntaxin-18-like isoform X1 [K08492]
- 113659237: syntaxin-18 isoform X1 [K08492]
- 113651146: synaptosomal-associated protein 23-like isoform X1 [K08508]
- vamp7 (113635691): vesicle-associated membrane protein 7 [K08515]
- sec22bb (113651824): vesicle-trafficking protein SEC22b-B isoform X1 [K08517]
- sec61b (113660417): protein transport protein Sec61 subunit beta [K09481]
- 113657500: collectin-12 isoform X1 [K10062]
- 113657611: collectin-12 [K10062]
- colec11 (113659375): collectin-11 isoform X1 [K10066]
- m6pr (113644154): cation-dependent mannose-6-phosphate receptor [K10089]
- tlr2 (113640381): toll-like receptor 2 isoform X1 [K10159]
- tlr18 (113644773): toll-like receptor 18 isoform X1 [K10159]
- 113639828: toll-like receptor 4 [K10160]
- 113639965: toll-like receptor 4 [K10160]
- dync1h1 (113660273): cytoplasmic dynein 1 heavy chain 1 isoform X2 [K10413]
- dync2h1 (113637865): cytoplasmic dynein 2 heavy chain 1 isoform X1 [K10414]
- dync1i2b (113640732): dynein, cytoplasmic 1, intermediate chain 2a isoform X1 [K10415]
- dync1i1 (113644347): cytoplasmic dynein 1 intermediate chain 1 isoform X1 [K10415]
- dync1i2a (113654345): dynein, cytoplasmic 1, intermediate chain 2a isoform X1 [K10415]
- dync1i1a (113661650): cytoplasmic dynein 1 intermediate chain 1 isoform X1 [K10415]
- dync1li1 (113641597): cytoplasmic dynein 1 light intermediate chain 1 isoform X1 [K10416]
- dync1li2 (113651415): cytoplasmic dynein 1 light intermediate chain 2 isoform X1 [K10416]
- dync2li1 (113644959): cytoplasmic dynein 2 light intermediate chain 1 [K10417]
- dynll2a (113636768): dynein light chain LC8-type [K10418]
- dynll2b (113646867): dynein light chain LC8-type [K10418]
- dynll1 (113658518): dynein light chain LC8-type [K10418]
- dynlrb1 (113641350): dynein light chain roadblock-type 1 [K10419]
- dynlrb2 (113659938): dynein light chain roadblock-type 2 [K10419]
- dynlt3 (113656984): dynein light chain Tctex-type 1/3 [K10420]
- dctn2 (113642774): dynactin subunit 2 isoform X1 [K10424]
- dctn3 (113644765): dynactin subunit 3 isoform X1 [K10425]
- dctn4 (113653708): dynactin subunit 4 isoform X1 [K10426]
- dctn5 (113659184): dynactin subunit 5 [K10427]
- dctn6 (113649933): dynactin subunit 6 [K10428]
- map1lc3cl (113636045): microtubule-associated proteins 1A\/1B light chain 3C [K10435]
- map1lc3b (113639121): microtubule-associated proteins 1A\/1B light chain 3B [K10435]
- map1lc3a (113641294): microtubule-associated proteins 1A\/1B light chain 3A [K10435]
- map1lc3c (113652480): microtubule-associated proteins 1A\/1B light chain 3C [K10435]
- sec61a1a (113640740): protein transport protein Sec61 subunit alpha-like 1 [K10956]
- sec61a1b (113642878): protein transport protein Sec61 subunit alpha-like 2 [K10956]
- anpepb.1 (113651933): alanyl (membrane) aminopeptidase b, tandem duplicate 1 [K11140; EC 3.4.11.2]
- anpepa (113654188): aminopeptidase N isoform X1 [K11140; EC 3.4.11.2]
- hgs (113652896): hepatocyte growth factor-regulated tyrosine kinase substrate isoform X7 [K12182]
- eea1 (113652447): early endosome antigen 1 isoform X1 [K12478]
- nos1 (113653396): nitric oxide synthase, brain isoform X2 [K13240; EC 1.14.13.39]
- stx4 (113637150): syntaxin-4 isoform X1 [K13502]
- vamp1a (113641331): vesicle associated membrane protein 1a [K13504]
- vamp2 (113650295): vesicle-associated membrane protein 2 [K13504]
- vamp3 (113657256): vesicle-associated membrane protein 3 [K13505]
- stx12l (113644686): syntaxin-12 isoform X1 [K13813]
- coro1a (113642135): coronin-1A [K13882]
- 113643114: RILP-like protein 1 [K13883]
- marco (113654416): macrophage receptor MARCO [K13884]
- scarb1 (113638456): scavenger receptor class B member 1 [K13885]
- 113639337: lysozyme C [K13915; EC 3.2.1.17]
- actr1b (113653072): actin related protein 1B [K16575]
- actr10 (113644532): actin-related protein 10 [K16576]
- thbs1b (113655652): thrombospondin-1 [K16857]
- 113660295: thrombospondin-1 [K16857]
- atg16l1 (113637875): autophagy-related protein 16-1 isoform X1 [K17890]
- rubcn (113652648): run domain Beclin-1-interacting and cysteine-rich domain-containing protein isoform X4 [K19330]
- 113642252: rab5 GDP\/GTP exchange factor-like [K20131]
- rabgef1l (113646838): RAB guanine nucleotide exchange factor (GEF) 1, like [K20131]
- rabgef1 (113650271): rab5 GDP\/GTP exchange factor isoform X1 [K20131]
- osbpl2b (113641865): oxysterol-binding protein-related protein 2b isoform X1 [K20174]
- osbpl1a (113650470): oxysterol-binding protein-related protein 1 isoform X1 [K20174]
- osbpl2a (113658270): oxysterol-binding protein-related protein 2 [K20174]
- 113658422: oxysterol-binding protein-related protein 2 [K20174]
- vps11 (113645322): vacuolar protein sorting-associated protein 11 homolog [K20179]
- vps16 (113651114): vacuolar protein sorting-associated protein 16 homolog isoform X1 [K20180]
- vps18 (113658052): vacuolar protein sorting-associated protein 18 homolog [K20181]
- vps33a (113642314): vacuolar protein sorting-associated protein 33A isoform X1 [K20182]
- vps39 (113659666): vam6\/Vps39-like protein [K20183]
- vps41 (113660104): vacuolar protein sorting-associated protein 41 homolog [K20184]
- mon1a (113647175): vacuolar fusion protein MON1 homolog A isoform X1 [K20195]
- mon1bb (113655121): vacuolar fusion protein MON1 homolog B [K20195]
- atg16l2 (113643625): protein Atg16l2 [K20868]
- uvrag (113650262): UV radiation resistance-associated gene protein isoform X1 [K21249]
- cybb (113656981): cytochrome b-245 heavy chain [K21421; EC 1.-.-.-]
- 113661317: voltage-gated hydrogen channel 1-like [K22644]
- 113661319: voltage-gated hydrogen channel 1-like [K22644]
- dnm2a (113661948): dynamin-3 isoform X4 [K23484; EC 3.6.5.5]
- 113647848: bactericidal permeability-increasing protein-like isoform X1 [K25374]
- ccz1 (113637212): vacuolar fusion protein CCZ1 homolog [K27045]
- gapvd1 (113658505): GTPase-activating protein and VPS9 domain-containing protein 1 isoform X1 [K27566]
